Organism: Chitinophaga niastensis. Proteins placed by automatic annotation (unreviewed entries).

Sub-pathway: (S)-dihydroorotate from bicarbonate
Step 1 of 3: carbamoyl-phosphate synthase (glutamine-hydrolyzing) (EC 6.3.5.5); glutaminase (EC 3.5.1.2). Genes: carA (CLV51_102260, A0A2P8HMH9)
  hydrogencarbonate + L-glutamine + 2 ATP + H2O = carbamoyl phosphate + L-glutamate + 2 ADP + phosphate + 2 H(+) [RHEA:18633]
  L-glutamine + H2O = L-glutamate + NH4(+) [RHEA:15889]
Step 2 of 3: aspartate carbamoyltransferase (EC 2.1.3.2). Genes: pyrB (CLV51_11214, A0A2P8H8C7)
  carbamoyl phosphate + L-aspartate = N-carbamoyl-L-aspartate + phosphate + H(+) [RHEA:20013]

Sub-pathway: orotate from (S)-dihydroorotate (quinone route)
Step 1 of 1: dihydroorotate dehydrogenase (quinone) (EC 1.3.5.2). Genes: pyrD (CLV51_1011298, A0A2P8HUQ1)
  (S)-dihydroorotate + a quinone = orotate + a quinol [RHEA:30187]

Sub-pathway: UMP from orotate
Step 1 of 2: orotate phosphoribosyltransferase (EC 2.4.2.10). Genes: pyrE (CLV51_102979, A0A2P8HPJ9)
  orotidine 5'-phosphate + diphosphate = orotate + 5-phospho-alpha-D-ribose 1-diphosphate [RHEA:10380]
Step 2 of 2: orotidine-5'-phosphate decarboxylase (EC 4.1.1.23). Genes: CLV51_102615 (A0A2P8HNF5)
  orotidine 5'-phosphate + H(+) = UMP + CO2 [RHEA:11596]

Pathway: UMP biosynthesis via de novo pathway (pyrimidine metabolism) in Chitinophaga niastensis.
